Clusters of the STRING functional association network
Organism: Synechocystis sp. PCC 6803
Each line gives the genes, then the name.

talB, pfkA, tktA, pykF, gap1, glpX, pgi, fda, fbp-2, pgk, yibO, tpi, cbbA, pfkA-2, gap2, eno, slr0453 -> Glycolysis, and Fructose 1,6-bisphosphate 1-phosphatase activity
talB, pfkA, tktA, pykF, gap1, pgi, fda, tpi, cbbA, pfkA-2, gap2 -> Glycolysis
talB, tktA, gap1, fda, tpi, cbbA -> Fructose-bisphosphate aldolase activity, and Calcium
sll0938, cfxE, rpiB, rpiA, prsA, slr1420 -> Mixed, incl. Pentose-phosphate shunt, non-oxidative branch, and Diphosphotransferase activity
me, sll0703, phdD, icd, sucC, merA, ackA, pdhB, frdA, ssr3184, pta, sdhB, sucD, ppc, slr1934, odhB, fumC, gltA, hdrB, citH, acs, sdhB-2, sll0471, pykF-2, ppsA, nifJ, slr0665, ddh -> Citrate cycle (TCA cycle), and Pyruvate metabolism
me, icd, sucC, frdA, sdhB, sucD, fumC, gltA, hdrB, citH, sdhB-2, slr0665 -> Tricarboxylic acid cycle, and Cysteine-rich domain
me, icd, fumC, gltA, citH, slr0665 -> Tricarboxylic acid cycle
sucC, frdA, sdhB, sucD, sdhB-2 -> Anaerobic respiration, and succinate-CoA ligase complex
sll0703, phdD, merA, ackA, pdhB, pta, ppc, slr1934, odhB, acs, pykF-2, ppsA, ddh -> acetyl-CoA metabolic process, and FAD/NAD-linked reductase, dimerisation domain superfamily
ackA, pta, ppc, acs, pykF-2, ppsA, ddh -> Pyruvate/Phosphoenolpyruvate kinase-like domain superfamily, and acetyl-CoA metabolic process
slr0971, slr1218, slr1220, slr1724, ssl1807, slr0554, slr1568, sll0565 -> Mixed, incl. PRC-barrel domain, and Protein of unknown function DUF4335
sll0703, phdD, pdhB, slr1934, odhB -> acetyl-CoA biosynthetic process from pyruvate, and FAD/NAD-linked reductase, dimerisation domain superfamily
glgA, glgX, malQ, sll1971, glgP, glgP-2, glgX-2, glgA-2, glgB, sll0735, agp -> Glycogen metabolic process, and Glycosyl hydrolase family 57
glgX, malQ, glgP, glgP-2, glgX-2 -> Glycogen catabolic process
sll0711, folK, pdxJ, slr1787, sll1659, thiE, sll1945, sll1285, sll1916, folP, slr1134, slr1542, pntA, pntB, ribH, bioB, slr1882, gcpE, folC, sll1415, slr0812, panC/kcy, ribA, slr1690, nadE, nadC, slr0951, slr1626, slr0400, ribC, slr0348, sll0019, ycf40, ribG, thiG, folE, bioF, panD, kdtB, slr0523, thiC, slr0787, slr0788, pdxA, panB, sll0898, slr0553, nadB, nadA -> Water-soluble vitamin biosynthetic process, and Nicotinate and nicotinamide metabolism
sll0711, folK, pdxJ, slr1787, sll1659, thiE, sll1945, sll1285, folP, slr1542, ribH, bioB, slr1882, gcpE, folC, slr0812, panC/kcy, ribA, slr0951, slr1626, ribC, slr0348, sll0019, ycf40, ribG, thiG, folE, bioF, panD, kdtB, slr0523, thiC, pdxA, panB, sll0898, slr0553 -> Water-soluble vitamin biosynthetic process, and Isopentenyl diphosphate metabolic process
sll0711, folK, pdxJ, sll1945, folP, slr1542, ribH, bioB, slr1882, gcpE, folC, ribA, slr0951, slr1626, ribC, slr0348, sll0019, ribG, folE, bioF, kdtB, slr0523, pdxA, slr0553 -> Mixed, incl. Isopentenyl diphosphate metabolic process, and Riboflavin metabolism
folK, pdxJ, folP, ribH, bioB, slr1882, folC, ribA, slr1626, ribC, ribG, folE, bioF, slr0523, pdxA -> Riboflavin metabolism, and Folic acid-containing compound biosynthetic process
folK, folP, ribH, slr1882, folC, ribA, slr1626, ribC, ribG, folE -> Riboflavin metabolism, and Folic acid-containing compound biosynthetic process
ribH, slr1882, ribA, ribC, ribG -> Riboflavin metabolism
folK, folP, folC, slr1626, folE -> Folic acid-containing compound biosynthetic process
pdxJ, bioB, bioF, slr0523, pdxA -> Biotin biosynthesis, and Pyridoxine biosynthesis
sll0711, slr1542, gcpE, slr0951, slr0348 -> Isopentenyl diphosphate metabolic process
sll1659, thiE, sll1285, ycf40, thiG, thiC -> Thiamine diphosphate metabolic process, and F420, menaquinone cofactor biosynthesis
sll1916, pntA, pntB, sll1415, nadE, nadC, slr0400, slr0787, slr0788, nadB, nadA -> Pyridine nucleotide biosynthetic process
sll1916, pntA, pntB, sll1415, nadE, slr0400 -> Nicotinate and nicotinamide metabolism
nadC, slr0787, slr0788, nadB, nadA -> Pyridine nucleotide biosynthesis
slr0243, birA, lipA, slr1609, envM, sll1643, sll1752, slr1398, fabD, fabF, sll1969, cdsA, lipA-2, fabG, slr2060, fabZ, sll1973, plsX, fabH, slr1522, fabF-2, sll0809, sll1377, pgsA, sll1848, lipB, slr0168, accD, slr0780, sll0209, sll0208, accB, dgkA, accC, slr0495, slr0496, slr0427, slr0208, sll0545, sll0036, accA -> Mixed, incl. Lipid biosynthesis, and Lipoic acid metabolism
birA, envM, sll1752, fabD, fabF, cdsA, fabG, slr2060, fabZ, sll1973, plsX, fabH, slr1522, fabF-2, sll1377, pgsA, sll1848, accD, slr0780, accB, dgkA, accC, slr0495, slr0496, slr0427, sll0545, sll0036, accA -> Lipid biosynthesis, and Phospholipid/glycerol acyltransferase
birA, envM, fabD, fabF, fabG, fabZ, fabH, fabF-2, accD, slr0780, accB, accC, accA -> Fatty acid biosynthesis
envM, fabD, fabF, fabG, fabZ, fabH, fabF-2 -> Fatty acid synthase activity
sll1752, cdsA, slr2060, sll1973, plsX, sll1377, sll1848, dgkA, sll0545, sll0036 -> Phospholipid metabolism, and Phospholipid/glycerol acyltransferase
sll1752, slr2060, sll1973, plsX, sll1848 -> Phospholipid/glycerol acyltransferase, and Phospholipid metabolism
slr0243, lipA, slr1609, sll1643, slr1398, sll1969, lipA-2, sll0809, lipB, slr0168, sll0209, sll0208, slr0208 -> Mixed, incl. Lipoic acid metabolism, and AMP-binding, conserved site
slr1609, sll1969, slr0168, sll0209, sll0208, slr0208 -> Mixed, incl. AMP-binding, conserved site, and Trigger factor/SurA domain superfamily
cysM, nifS, cysH, sir, metX, cysC, slr0689, slr1205, cysK, bchB, slr1234, slr2141, slr2059, lap, ahcY, slr0821, cysE, met3, slr0950, moeB, sll0135, slr1938, nifS-2, metH, moeA, moaA, moaC, ssr1527, moaE, sll0740, sll0739, modA, sll0737, sll0048, sll0509, ssl1707, cysQ, ape2, sbpA, ssr2439, cysT, cysW, cysA, slr1189 -> Mixed, incl. Sulfur metabolism, and Sulfur relay system
cysM, cysH, sir, metX, cysC, slr0689, cysK, slr2141, slr2059, lap, ahcY, cysE, met3, metH, sll0509, cysQ, ape2, sbpA, ssr2439, cysT, cysW, cysA, slr1189 -> Sulfur metabolism, and Cysteine and methionine metabolism
cysM, metX, slr0689, cysK, slr2141, slr2059, lap, ahcY, cysE, metH, ape2, slr1189 -> Cysteine and methionine metabolism, and Aminopeptidase
slr0680, slr1597, sll1940, sll1834, ssr2047, sll0863, slr1338, sll1386, sll1447, slr1634, ssl0242, sll0082, slr0459, slr1178 -> Mostly uncharacterized, incl. AAA domain, and Subtilase family
metX, slr2141, ahcY, metH, slr1189 -> Homocysteine-binding domain, and S-adenosylmethionine metabolic process
